A KEGG organism pathway
Organism: Neobacillus cucumis (Prokaryotes > Bacteria > Bacilli > Neobacillus)
Derived from the reference map by orthology, which does not show that the pathway is active here.
Only part of this genome's gene assignments is listed here.

[Reaction sequence 1]
1) 5-Phospho-alpha-D-ribose 1-diphosphate <=> 1-(5-Phospho-D-ribosyl)-ATP. 1-(5-Phospho-D-ribosyl)-ATP + Diphosphate <=> ATP + 5-Phospho-alpha-D-ribose 1-diphosphate (R01071, EC 2.4.2.17). Catalysed by ATP phosphoribosyltransferase: hisG (QNK12_26675).
2) 1-(5-Phospho-D-ribosyl)-ATP => Phosphoribosyl-AMP. 1-(5-Phospho-D-ribosyl)-ATP + H2O <=> Phosphoribosyl-AMP + Diphosphate (R04035, EC 3.6.1.31). Catalysed by phosphoribosyl-AMP cyclohydrolase / phosphoribosyl-ATP pyrophosphohydrolase: hisIE (QNK12_26645).
3) Phosphoribosyl-AMP => 5-(5-Phospho-D-ribosylaminoformimino)-1-(5-phosphoribosyl)-imidazole-4-carboxamide. Phosphoribosyl-AMP + H2O <=> 5-(5-Phospho-D-ribosylaminoformimino)-1-(5-phosphoribosyl)-imidazole-4-carboxamide (R04037, EC 3.5.4.19). Catalysed by phosphoribosyl-AMP cyclohydrolase / phosphoribosyl-ATP pyrophosphohydrolase: hisIE.
4) 5-(5-Phospho-D-ribosylaminoformimino)-1-(5-phosphoribosyl)-imidazole-4-carboxamide <=> N-(5'-Phospho-D-1'-ribulosylformimino)-5-amino-1-(5''-phospho-D-ribosyl)-4-imidazolecarboxamide (R04640, EC 5.3.1.16). Catalysed by phosphoribosylformimino-5-aminoimidazole carboxamide ribotide isomerase: hisA (QNK12_26655).
5) N-(5'-Phospho-D-1'-ribulosylformimino)-5-amino-1-(5''-phospho-D-ribosyl)-4-imidazolecarboxamide => D-erythro-1-(Imidazol-4-yl)glycerol 3-phosphate. N-(5'-Phospho-D-1'-ribulosylformimino)-5-amino-1-(5''-phospho-D-ribosyl)-4-imidazolecarboxamide + L-Glutamine <=> D-erythro-1-(Imidazol-4-yl)glycerol 3-phosphate + 1-(5'-Phosphoribosyl)-5-amino-4-imidazolecarboxamide + L-Glutamate (R04558, EC 4.3.2.10). Catalysed by imidazole glycerol-phosphate synthase subunit HisF: hisF (QNK12_26650); imidazole glycerol-phosphate synthase subunit HisH: hisH (QNK12_26660).
6) D-erythro-1-(Imidazol-4-yl)glycerol 3-phosphate => 3-(Imidazol-4-yl)-2-oxopropyl phosphate. D-erythro-1-(Imidazol-4-yl)glycerol 3-phosphate <=> 3-(Imidazol-4-yl)-2-oxopropyl phosphate + H2O (R03457, EC 4.2.1.19). Catalysed by imidazoleglycerol-phosphate dehydratase: hisB (QNK12_26665).
7) 3-(Imidazol-4-yl)-2-oxopropyl phosphate <=> L-Histidinol phosphate. L-Histidinol phosphate + 2-Oxoglutarate <=> 3-(Imidazol-4-yl)-2-oxopropyl phosphate + L-Glutamate (R03243, EC 2.6.1.9). Catalysed by histidinol-phosphate aminotransferase: hisC (QNK12_21975), hisC (QNK12_22070), hisC (QNK12_22085).
8) L-Histidinol phosphate => L-Histidinol. L-Histidinol phosphate + H2O <=> L-Histidinol + Orthophosphate (R03013, EC 3.1.3.15). Catalysed by histidinol-phosphatase (PHP family): QNK12_17565.
9) L-Histidinol => L-Histidinal. L-Histidinol + NAD+ <=> L-Histidinal + NADH + H+ (R03012, EC 1.1.1.23). Catalysed by histidinol dehydrogenase: hisD (QNK12_15445), hisD (QNK12_26670).
10) L-Histidinal => L-Histidine. L-Histidinal + H2O + NAD+ <=> L-Histidine + NADH + H+ (R01163, EC 1.1.1.23). Catalysed by histidinol dehydrogenase: hisD.

[Reaction sequence 2 (genes listed for only part of it)]
1) L-Histidine => Urocanate. L-Histidine <=> Urocanate + Ammonia (R01168, EC 4.3.1.3). Catalysed by histidine ammonia-lyase: hutH (QNK12_04190), hutH (QNK12_09460), hutH (QNK12_16625), hutH (QNK12_28690).
2) Urocanate => 4-Imidazolone-5-propanoate. 4-Imidazolone-5-propanoate <=> Urocanate + H2O (R02914, EC 4.2.1.49). Catalysed by urocanate hydratase: QNK12_09445, QNK12_09480, hutU (QNK12_12570), hutU (QNK12_29780), hutU (QNK12_29795).
3) 4-Imidazolone-5-propanoate => N-Formimino-L-glutamate. 4-Imidazolone-5-propanoate + H2O <=> N-Formimino-L-glutamate (R02288, EC 3.5.2.7). Catalysed by imidazolonepropionase: hutI (QNK12_09450), hutI (QNK12_12575).
4) N-Formimino-L-glutamate => N-Formyl-L-glutamate. Reaction R02286.
5) N-Formyl-L-glutamate => L-Glutamate. Reaction R00525.
Alternative to steps 4-5: N-Formimino-L-glutamate => L-Glutamate. N-Formimino-L-glutamate + H2O <=> L-Glutamate + Formamide (R02285, EC 3.5.3.8). Catalysed by formiminoglutamase: QNK12_12580, hutG (QNK12_28890).

[Further reactions]
Imidazole-4-acetaldehyde => Imidazole-4-acetate. Imidazole-4-acetaldehyde + NAD+ + H2O <=> Imidazole-4-acetate + NADH + H+ (R04065, EC 1.2.1.3). Catalysed by aldehyde dehydrogenase (NAD+): QNK12_02690, QNK12_10450, QNK12_10825, QNK12_17225, QNK12_25920.
N-Methylhistamine => Methylimidazole acetaldehyde. N-Methylhistamine + H2O + Oxygen <=> Methylimidazole acetaldehyde + Ammonia + Hydrogen peroxide (R04674, EC 1.4.3.4). Catalysed by monoamine oxidase: QNK12_13170.

The pathway described above: Histidine metabolism - Neobacillus cucumis
KEGG pathway ncm00340
Class: Metabolism > Amino acid metabolism

[Modules complete in this genome]
Histidine biosynthesis, PRPP => histidine (M00026)
Histidine degradation, histidine => N-formiminoglutamate => glutamate (M00045)
